# Predicted complex ABHD11-FAHD1-GUK1-PCK2 and others
Organism: Homo sapiens
Complex Portal accession: CPX-11053

Components:
GUK1 (Guanylate kinase, UniProt Q16774)
PCK2 (Phosphoenolpyruvate carboxykinase [GTP], mitochondrial, UniProt Q16822)
TRMT5 (tRNA (guanine(37)-N(1))-methyltransferase, UniProt Q32P41)
FAHD1 (Oxaloacetate tautomerase FAHD1, mitochondrial, UniProt Q6P587)
ABHD11 (sn-1-specific diacylglycerol lipase ABHD11, UniProt Q8NFV4)

hu.MAP: huMAP3_02385.1
Evidence: machine learning method evidence used in automatic assertion (ECO:0008004)